D-glycero-D-manno-heptose 7-phosphate biosynthesis in Bilophila wadsworthia 3_1_6

Class: Carbohydrate biosynthesis. Proteins placed by automatic annotation (unreviewed entries).

Sub-pathway: D-glycero-alpha-D-manno-heptose 7-phosphate and D-glycero-beta-D-manno-heptose 7-phosphate from sedoheptulose 7-phosphate
Step 1 of 1: D-sedoheptulose-7-phosphate isomerase (EC 5.3.1.28). Genes: gmhA (HMPREF0179_02784, E5Y9B6)
  2 D-sedoheptulose 7-phosphate = D-glycero-alpha-D-manno-heptose 7-phosphate + D-glycero-beta-D-manno-heptose 7-phosphate [RHEA:27489]
